Organism: Adhaeretor mobilis. Proteins placed by automatic annotation (unreviewed entries).

Sub-pathway: UDP from UMP (UMPK route)
Step 1 of 1: UMP kinase (EC 2.7.4.22). Genes: pyrH (HG15A2_11050, A0A517MSR1)
  UMP + ATP = UDP + ADP [RHEA:24400]

Sub-pathway: CTP from UDP
Step 2 of 2: CTP synthase (glutamine hydrolyzing) (EC 6.3.4.2). Genes: pyrG (HG15A2_13650, A0A517MT86)
  UTP + L-glutamine + ATP + H2O = CTP + L-glutamate + ADP + phosphate + 2 H(+) [RHEA:26426]
  UTP + NH4(+) + ATP = CTP + ADP + phosphate + 2 H(+) [RHEA:16597]
  L-glutamine + H2O = L-glutamate + NH4(+) [RHEA:15889]

Pathway: CTP biosynthesis via de novo pathway (pyrimidine metabolism) in Adhaeretor mobilis.
